Salicylic acid signaling

Organism: Cyanidioschyzon merolae
Source: Plant Reactome R-CME-6788019

Inferred computationally, by protein orthology, from the curated rice pathway; names of forms and residue numbers follow that pathway's proteins.

Parent pathway: Hormone signaling, transport, and metabolism

Steps:

Step 1. Homologous recombiantion DNA repair (RAD51)
Equation: CMR053C + DNA breakage → Homologous recombination/ DNA repair
Takes place in: nucleoplasm
Activated by: salicylate

Participating genes (1): CMR053C